# Carbohydrate metabolism > starch metabolism > granule initiation > initiation factor (PTST2)

Organism: Oryza sativa Kitaake
Source: MapMan bin assignment (PLAZA 5.0)

Genes assigned to this bin (1):
- OsKitaake03g295300

Identifier: 3.2.1.1
Parent bin: Carbohydrate metabolism > starch metabolism > granule initiation
